Organism: Actinophytocola xinjiangensis. Proteins placed by automatic annotation (unreviewed entries).

Sub-pathway: (S)-malate from isocitrate
Step 2 of 2: malate synthase (EC 2.3.3.9). Genes: BLA60_23765 (A0A7Z0WKM6)
  glyoxylate + acetyl-CoA + H2O = (S)-malate + CoA + H(+) [RHEA:18181]

Pathway: glyoxylate cycle (carbohydrate metabolism) in Actinophytocola xinjiangensis.
